Pathway: Inositol phosphate metabolism - Epinephelus fuscoguttatus (brown-marbled grouper)
KEGG pathway efo00562
Organism: Epinephelus fuscoguttatus (brown-marbled grouper) (Eukaryotes > Animals > Fishes > other Teleostei)
Projected from a reference pathway through KEGG orthologs, so not all of it need apply to this organism.
Class: Metabolism > Carbohydrate metabolism

[Inositol phosphate metabolism, PI=> PIP2 => Ins(1,4,5)P3 => Ins(1,3,4,5)P4 (module M00130, complete in this genome)]
(1) 1-Phosphatidyl-D-myo-inositol => 1-Phosphatidyl-1D-myo-inositol 4-phosphate. ATP + 1-Phosphatidyl-D-myo-inositol <=> ADP + 1-Phosphatidyl-1D-myo-inositol 4-phosphate (R03361, EC 2.7.1.67). Catalysed by phosphatidylinositol 4-kinase A: pi4kab (125889919), pi4kaa (125906044); phosphatidylinositol 4-kinase type 2: pi4k2a (125882806), pi4k2b (125885950); phosphatidylinositol 4-kinase B: pi4kb (125893826), 125904251.
(2) 1-Phosphatidyl-1D-myo-inositol 4-phosphate => 1-Phosphatidyl-D-myo-inositol 4,5-bisphosphate. ATP + 1-Phosphatidyl-1D-myo-inositol 4-phosphate <=> ADP + 1-Phosphatidyl-D-myo-inositol 4,5-bisphosphate (R03469, EC 2.7.1.68). Catalysed by 1-phosphatidylinositol-4-phosphate 5-kinase: pip5k1bb (125889733), 125893212, pip5k1ca (125895666), 125902616, 125904651, pip5k1ba (125906204); phosphatidylinositol-4-phosphate 5-kinase-like protein 1: 125890963, pip5kl1 (125905833).
(3) 1-Phosphatidyl-D-myo-inositol 4,5-bisphosphate => D-myo-Inositol 1,4,5-trisphosphate. 1-Phosphatidyl-D-myo-inositol 4,5-bisphosphate + H2O <=> D-myo-Inositol 1,4,5-trisphosphate + 1,2-Diacyl-sn-glycerol (R03435, EC 3.1.4.11). Catalysed by phosphatidylinositol phospholipase C, gamma-1: plcg1 (125891327), 125895319; phosphatidylinositol phospholipase C, delta: plcd3a (125879691), plcd3b (125880957), plcd1a (125881560), plcd4a (125884758), plcd4b (125899962), 125901708; phosphatidylinositol phospholipase C, beta: plcb3 (125883527), 125897181, plcb1l (125897182), plcb2 (125901307), 125903538; phosphatidylinositol phospholipase C, gamma-2: plcg2 (125887137); phosphatidylinositol phospholipase C, epsilon: plce1 (125881274); phosphatidylinositol phospholipase C, zeta: 125887183; phosphatidylinositol phospholipase C, eta: plch2b (125888356), plch1 (125889136), plch2a (125892066).
(4) D-myo-Inositol 1,4,5-trisphosphate => 1D-myo-Inositol 1,3,4,5-tetrakisphosphate. ATP + D-myo-Inositol 1,4,5-trisphosphate <=> ADP + 1D-myo-Inositol 1,3,4,5-tetrakisphosphate (R03433, EC 2.7.1.127). Catalysed by 1D-myo-inositol-triphosphate 3-kinase: itpkcb (125888581), si:ch73-22a13.3 (125894340), itpkb (125896956), itpkca (125897931), itpka (125900627).

[Inositol phosphate metabolism, Ins(1,3,4)P3 => phytate (module M00132, complete in this genome)]
(1) 1D-myo-Inositol 1,3,4-trisphosphate => 1D-myo-Inositol 1,3,4,6-tetrakisphosphate. ATP + 1D-myo-Inositol 1,3,4-trisphosphate <=> ADP + 1D-myo-Inositol 1,3,4,6-tetrakisphosphate (R03429, EC 2.7.1.159). Catalysed by inositol-1,3,4-trisphosphate 5/6-kinase / inositol-tetrakisphosphate 1-kinase: 125888865, itpk1b (125900464).
(2) 1D-myo-Inositol 1,3,4,6-tetrakisphosphate => 1D-myo-Inositol 1,3,4,5,6-pentakisphosphate. ATP + 1D-myo-Inositol 1,3,4,6-tetrakisphosphate <=> ADP + 1D-myo-Inositol 1,3,4,5,6-pentakisphosphate (R03478, EC 2.7.1.140). Catalysed by inositol-polyphosphate multikinase: ipmkb (125880998).
(3) 1D-myo-Inositol 1,3,4,5,6-pentakisphosphate => Phytic acid. Phytic acid + ADP <=> 1D-myo-Inositol 1,3,4,5,6-pentakisphosphate + ATP (R05202, EC 2.7.1.158). Catalysed by inositol-pentakisphosphate 2-kinase: ippk (125892230).

[Inositol phosphate metabolism, Ins(1,3,4,5)P4 => Ins(1,3,4)P3 => myo-inositol (module M00131, partly present)]
(1) 1D-myo-Inositol 1,3,4,5-tetrakisphosphate => 1D-myo-Inositol 1,3,4-trisphosphate. 1D-myo-Inositol 1,3,4,5-tetrakisphosphate + H2O <=> 1D-myo-Inositol 1,3,4-trisphosphate + Orthophosphate (R03430, EC 3.1.3.56). Catalysed by inositol polyphosphate 5-phosphatase INPP5A: inpp5l (125890373), inpp5a (125903575); inositol polyphosphate 5-phosphatase INPP5J/K: inpp5ka (125889166), inpp5jb (125890445), inpp5kb (125898814), inpp5ja (125906107).
(2) 1D-myo-Inositol 1,3,4-trisphosphate => D-myo-Inositol 3,4-bisphosphate. 1D-myo-Inositol 1,3,4-trisphosphate + H2O <=> D-myo-Inositol 3,4-bisphosphate + Orthophosphate (R03427, EC 3.1.3.57). Catalysed by inositol polyphosphate 1-phosphatase: inpp1 (125878963).
(3) D-myo-Inositol 3,4-bisphosphate => 1D-myo-Inositol 3-phosphate. D-myo-Inositol 3,4-bisphosphate + H2O <=> 1D-myo-Inositol 3-phosphate + Orthophosphate (R04372, EC 3.1.3.66). Catalysed by inositol polyphosphate-4-phosphatase: inpp4b (125883047), 125883904, 125884662, inpp4aa (125899232).
(4) 1D-myo-Inositol 3-phosphate => myo-Inositol. Reaction R01187. No gene is listed for this step.

[Further reactions]
- 1-Phosphatidyl-D-myo-inositol => Inositol 1-phosphate. 1-Phosphatidyl-D-myo-inositol + H2O <=> Inositol 1-phosphate + 1,2-Diacyl-sn-glycerol (R03332, EC 3.1.4.11, 4.6.1.13). Catalysed by phosphatidylinositol phospholipase C, gamma-1: plcg1, 125895319; 1-phosphatidylinositol phosphodiesterase: 125892696, si:dkey-266f7.9 (125904985); phosphatidylinositol phospholipase C, delta: plcd3a, plcd3b, plcd1a, plcd4a, plcd4b, 125901708; phosphatidylinositol phospholipase C, beta: plcb3, 125897181, plcb1l, plcb2, 125903538; phosphatidylinositol phospholipase C, gamma-2: plcg2; phosphatidylinositol phospholipase C, epsilon: plce1; phosphatidylinositol phospholipase C, zeta: 125887183; phosphatidylinositol phospholipase C, eta: plch2b, plch1, plch2a.
- 3-Oxopropanoate => Acetyl-CoA. 3-Oxopropanoate + CoA + NAD+ <=> Acetyl-CoA + CO2 + NADH + H+ (R00705, EC 1.2.1.18, 1.2.1.27). Catalysed by malonate-semialdehyde dehydrogenase (acetylating) / methylmalonate-semialdehyde dehydrogenase: 125897282, aldh6a1 (125900610).
- 3-Oxopropanoate => Acetyl-CoA. 3-Oxopropanoate + CoA + NADP+ <=> Acetyl-CoA + CO2 + NADPH + H+ (R00706, EC 1.2.1.18). Catalysed by malonate-semialdehyde dehydrogenase (acetylating) / methylmalonate-semialdehyde dehydrogenase: 125897282, aldh6a1.
- Glycerone phosphate => D-Glyceraldehyde 3-phosphate. D-Glyceraldehyde 3-phosphate <=> Glycerone phosphate (R01015, EC 5.3.1.1). Catalysed by triosephosphate isomerase (TIM): tpi1b (125893163), tpi1a (125905189).
- myo-Inositol => D-Glucuronate. myo-Inositol + Oxygen <=> D-Glucuronate + H2O (R01184, EC 1.13.99.1). Catalysed by inositol oxygenase: miox (125887726).
- myo-Inositol => 1-Phosphatidyl-D-myo-inositol. CDP-diacylglycerol + myo-Inositol <=> CMP + 1-Phosphatidyl-D-myo-inositol (R01802, EC 2.7.8.11). Catalysed by CDP-diacylglycerol--inositol 3-phosphatidyltransferase: cdipt (125879638), 125879639.
- 1-Phosphatidyl-D-myo-inositol => 1-Phosphatidyl-1D-myo-inositol 3-phosphate. ATP + 1-Phosphatidyl-D-myo-inositol <=> ADP + 1-Phosphatidyl-1D-myo-inositol 3-phosphate (R03362, EC 2.7.1.137, 2.7.1.154). Catalysed by phosphatidylinositol 3-kinase: pik3c3 (125883917); phosphatidylinositol-4-phosphate 3-kinase: pik3c2a (125886895), pik3c2g (125887175), pik3c2b (125904698).
- 1-Phosphatidyl-1D-myo-inositol 3-phosphate => 1-Phosphatidyl-D-myo-inositol. 1-Phosphatidyl-1D-myo-inositol 3-phosphate + H2O <=> 1-Phosphatidyl-D-myo-inositol + Orthophosphate (R03363, EC 3.1.3.64, 3.1.3.67). Catalysed by myotubularin: mtm1 (125884073); phosphatidylinositol-3,4,5-trisphosphate 3-phosphatase and dual-specificity protein phosphatase PTEN: ptenb (125880474), ptena (125903275).
- Phosphatidylinositol-3,4,5-trisphosphate => 1-Phosphatidyl-D-myo-inositol 4,5-bisphosphate. Phosphatidylinositol-3,4,5-trisphosphate + H2O <=> 1-Phosphatidyl-D-myo-inositol 4,5-bisphosphate + Orthophosphate (R04513, EC 3.1.3.67). Catalysed by phosphatidylinositol-3,4,5-trisphosphate 3-phosphatase and dual-specificity protein phosphatase PTEN: ptenb, ptena.
- 1-Phosphatidyl-D-myo-inositol 4,5-bisphosphate => 1-Phosphatidyl-1D-myo-inositol 4-phosphate. 1-Phosphatidyl-D-myo-inositol 4,5-bisphosphate + H2O <=> 1-Phosphatidyl-1D-myo-inositol 4-phosphate + Orthophosphate (R04404, EC 3.1.3.36). Catalysed by inositol polyphosphate 5-phosphatase INPP5B/F: inpp5b (125892780), ocrl (125894169); inositol polyphosphate 5-phosphatase INPP5E: inpp5e (125890486); synaptojanin: synj1 (125898056).
- 1-Phosphatidyl-1D-myo-inositol 4-phosphate => 1-Phosphatidyl-1D-myo-inositol 3,4-bisphosphate. ATP + 1-Phosphatidyl-1D-myo-inositol 4-phosphate <=> ADP + 1-Phosphatidyl-1D-myo-inositol 3,4-bisphosphate (R05795, EC 2.7.1.154). Catalysed by phosphatidylinositol-4-phosphate 3-kinase: pik3c2a, pik3c2g, pik3c2b.
- 1-Phosphatidyl-1D-myo-inositol 3,4-bisphosphate => 1-Phosphatidyl-1D-myo-inositol 3-phosphate. 1-Phosphatidyl-1D-myo-inositol 3,4-bisphosphate + H2O <=> 1-Phosphatidyl-1D-myo-inositol 3-phosphate + Orthophosphate (R07299, EC 3.1.3.66). Catalysed by inositol polyphosphate-4-phosphatase: inpp4b, 125883904, 125884662, inpp4aa.
- 1-Phosphatidyl-1D-myo-inositol 3-phosphate => 1-Phosphatidyl-1D-myo-inositol 3,5-bisphosphate. ATP + 1-Phosphatidyl-1D-myo-inositol 3-phosphate <=> ADP + 1-Phosphatidyl-1D-myo-inositol 3,5-bisphosphate (R05802, EC 2.7.1.150). Catalysed by 1-phosphatidylinositol-3-phosphate 5-kinase: pikfyve (125899690).
- 1-Phosphatidyl-1D-myo-inositol 3,5-bisphosphate => 1-Phosphatidyl-1D-myo-inositol 5-phosphate. 1-Phosphatidyl-1D-myo-inositol 3,5-bisphosphate + H2O <=> 1-Phosphatidyl-1D-myo-inositol 5-phosphate + Orthophosphate (R10928, EC 3.1.3.95). Catalysed by myotubularin: mtm1; myotubularin-related protein 1/2: mtmr1a (125884068), mtmr2 (125898670); myotubularin-related protein 3/4: mtmr3 (125890348), mtmr4 (125898354); myotubularin-related protein 6/7/8: mtmr6 (125881906), 125885384, mtmr7a (125894841); myotubularin-related protein 14: mtmr14 (125885481).
- 1-Phosphatidyl-1D-myo-inositol 5-phosphate => 1-Phosphatidyl-D-myo-inositol 4,5-bisphosphate. ATP + 1-Phosphatidyl-1D-myo-inositol 5-phosphate <=> ADP + 1-Phosphatidyl-D-myo-inositol 4,5-bisphosphate (R05803, EC 2.7.1.149). Catalysed by 1-phosphatidylinositol-5-phosphate 4-kinase: pip4k2aa (125881547), 125883802, pip4k2ca (125891169), 125896502.
- 1-Phosphatidyl-D-myo-inositol 4,5-bisphosphate => Phosphatidylinositol-3,4,5-trisphosphate. ATP + 1-Phosphatidyl-D-myo-inositol 4,5-bisphosphate <=> ADP + Phosphatidylinositol-3,4,5-trisphosphate (R04545, EC 2.7.1.153). Catalysed by phosphatidylinositol-4,5-bisphosphate 3-kinase catalytic subunit alpha/beta/delta: 125885349, pik3cb (125888244), pik3cd (125891486), 125895453, 125901864; phosphatidylinositol-4,5-bisphosphate 3-kinase catalytic subunit gamma: pik3cg (125882856), si:rp71-17i16.5 (125892114).
- Phosphatidylinositol-3,4,5-trisphosphate => 1-Phosphatidyl-1D-myo-inositol 3,4-bisphosphate. Phosphatidylinositol-3,4,5-trisphosphate + H2O <=> 1-Phosphatidyl-1D-myo-inositol 3,4-bisphosphate + Orthophosphate (R09827, EC 3.1.3.36, 3.1.3.86). Catalysed by inositol polyphosphate 5-phosphatase INPP5B/F: inpp5b, ocrl; phosphatidylinositol-3,4,5-trisphosphate 5-phosphatase 1: inpp5d (125895289); phosphatidylinositol-3,4,5-trisphosphate 5-phosphatase 2: inppl1a (125888890), inppl1b (125894975); inositol polyphosphate 5-phosphatase INPP5E: inpp5e; synaptojanin: synj1.
- 1-Phosphatidyl-1D-myo-inositol 3,5-bisphosphate => 1-Phosphatidyl-1D-myo-inositol 3-phosphate. 1-Phosphatidyl-1D-myo-inositol 3,5-bisphosphate + H2O <=> 1-Phosphatidyl-1D-myo-inositol 3-phosphate + Orthophosphate (R12124, EC 3.1.3.-). Catalysed by phosphatidylinositol 3,5-bisphosphate 5-phosphatase: fig4a (125896650).
- 1-Phosphatidyl-1D-myo-inositol 4-phosphate => 1-Phosphatidyl-D-myo-inositol. 1-Phosphatidyl-1D-myo-inositol 4-phosphate + H2O <=> 1-Phosphatidyl-D-myo-inositol + Orthophosphate (R11680, EC 3.1.3.-). Catalysed by phosphatidylinositol 4-phosphatase: sacm1lb (125892853), sacm1la (125904265); phosphatidylinositol 4-phosphatase: inpp5f (125903764).
- D-myo-Inositol 1,4,5-trisphosphate => 1D-myo-Inositol 1,4-bisphosphate. D-myo-Inositol 1,4,5-trisphosphate + H2O <=> 1D-myo-Inositol 1,4-bisphosphate + Orthophosphate (R03394, EC 3.1.3.56). Catalysed by inositol polyphosphate 5-phosphatase INPP5A: inpp5l, inpp5a; inositol polyphosphate 5-phosphatase INPP5J/K: inpp5ka, inpp5jb, inpp5kb, inpp5ja.
- 1D-myo-Inositol 1,4-bisphosphate => myo-Inositol 4-phosphate. 1D-myo-Inositol 1,4-bisphosphate + H2O <=> myo-Inositol 4-phosphate + Orthophosphate (R03393, EC 3.1.3.57). Catalysed by inositol polyphosphate 1-phosphatase: inpp1.
- D-myo-Inositol 1,4,5-trisphosphate => 1D-myo-Inositol 1,4,5,6-tetrakisphosphate. ATP + D-myo-Inositol 1,4,5-trisphosphate <=> ADP + 1D-myo-Inositol 1,4,5,6-tetrakisphosphate (R05800, EC 2.7.1.151). Catalysed by inositol-polyphosphate multikinase: ipmkb.
- 1D-myo-Inositol 1,4,5,6-tetrakisphosphate => 1D-myo-Inositol 1,3,4,5,6-pentakisphosphate. ATP + 1D-myo-Inositol 1,4,5,6-tetrakisphosphate <=> ADP + 1D-myo-Inositol 1,3,4,5,6-pentakisphosphate (R05801, EC 2.7.1.151). Catalysed by inositol-polyphosphate multikinase: ipmkb.
- 1D-myo-Inositol 1,3,4,5-tetrakisphosphate => D-myo-Inositol 1,4,5-trisphosphate. 1D-myo-Inositol 1,3,4,5-tetrakisphosphate + H2O <=> D-myo-Inositol 1,4,5-trisphosphate + Orthophosphate (R03434, EC 3.1.3.62). Catalysed by multiple inositol-polyphosphate phosphatase / 2,3-bisphosphoglycerate 3-phosphatase: 125880663, 125903274.
- 1D-myo-Inositol 1,3,4-trisphosphate => 1D-myo-Inositol 1,3,4,5-tetrakisphosphate. ATP + 1D-myo-Inositol 1,3,4-trisphosphate <=> ADP + 1D-myo-Inositol 1,3,4,5-tetrakisphosphate (R03428, EC 2.7.1.159). Catalysed by inositol-1,3,4-trisphosphate 5/6-kinase / inositol-tetrakisphosphate 1-kinase: 125888865, itpk1b.
- Phytic acid => 1-Diphosinositol pentakisphosphate. ATP + Phytic acid <=> ADP + 1-Diphosinositol pentakisphosphate (R05799, EC 2.7.4.24). Catalysed by inositol-hexakisphosphate/diphosphoinositol-pentakisphosphate 1-kinase: ppip5k1b (125886937), ppip5k1a (125898917).
- 1-Diphosinositol pentakisphosphate => 1D-myo-Inositol 1,5-bis(diphosphate) 2,3,4,6-tetrakisphosphate. ATP + 1-Diphosinositol pentakisphosphate <=> ADP + 1D-myo-Inositol 1,5-bis(diphosphate) 2,3,4,6-tetrakisphosphate (R10548, EC 2.7.4.21). Catalysed by inositol-hexakisphosphate 5-kinase: ip6k2b (125879761), 125889882, ip6k1 (125891775).
- Phytic acid => 5-PP-InsP5. ATP + Phytic acid <=> ADP + 5-PP-InsP5 (R09087, EC 2.7.4.21). Catalysed by inositol-hexakisphosphate 5-kinase: ip6k2b, 125889882, ip6k1.
- 5-PP-InsP5 => 1D-myo-Inositol 1,5-bis(diphosphate) 2,3,4,6-tetrakisphosphate. ATP + 5-PP-InsP5 <=> ADP + 1D-myo-Inositol 1,5-bis(diphosphate) 2,3,4,6-tetrakisphosphate (R08964, EC 2.7.4.24). Catalysed by inositol-hexakisphosphate/diphosphoinositol-pentakisphosphate 1-kinase: ppip5k1b, ppip5k1a.
- D-myo-Inositol 1,3-bisphosphate => Inositol 1-phosphate. D-myo-Inositol 1,3-bisphosphate + H2O <=> Inositol 1-phosphate + Orthophosphate (R03330, EC 3.1.3.64). Catalysed by myotubularin: mtm1.
- 1D-myo-Inositol 3,4,5,6-tetrakisphosphate <=> 1D-myo-Inositol 1,3,4,5,6-pentakisphosphate. ATP + 1D-myo-Inositol 3,4,5,6-tetrakisphosphate <=> ADP + 1D-myo-Inositol 1,3,4,5,6-pentakisphosphate (R03479, EC 2.7.1.134). Catalysed by inositol-1,3,4-trisphosphate 5/6-kinase / inositol-tetrakisphosphate 1-kinase: 125888865, itpk1b.
- D-Glucose 6-phosphate <=> 1D-myo-Inositol 3-phosphate (R07324, EC 5.5.1.4). Catalysed by myo-inositol-1-phosphate synthase: 125900691.

[Modules complete in this genome]
- Inositol phosphate metabolism, PI=> PIP2 => Ins(1,4,5)P3 => Ins(1,3,4,5)P4 (M00130)
- Inositol phosphate metabolism, Ins(1,3,4)P3 => phytate (M00132)
